pentose phosphate pathway (oxidative branch) I in Hapterophycus canaliculatus
Subsystem of phaeogem Hapterophycus canaliculatus MALE, a genome-scale metabolic model of Hapterophycus canaliculatus. It holds 3 reactions and 23 genes.

1. D-Glucose-6-phosphate:NADP+ 1-oxoreductase (GLU6PDEHYDROG-RXN)
   D-glucopyranose 6-phosphate + NADP+ -> H+ + 6-phospho D-glucono-1,5-lactone + NADPH  (cytosol)
   Genes: (H_canaliculatus_M_contigs2299_1_1 and H_canaliculatus_M_contigs3982_1_1) or (H_canaliculatus_M_contigs12427_1_1) or (H_canaliculatus_M_contigs2299_1_1) or (H_canaliculatus_M_contigs5449_1_1) or (H_canaliculatus_M_contigs17229_1_1) or (H_canaliculatus_M_contigs21116_1_1 and H_canaliculatus_M_contigs5449_1_1) or (H_canaliculatus_M_contigs3982_1_1) or (H_canaliculatus_M_contigs5220_1_1) or (H_canaliculatus_M_contigs12427_1_1 and H_canaliculatus_M_contigs5220_1_1 and H_canaliculatus_M_contigs17229_1_1) or (H_canaliculatus_M_contigs12427_1_1 and H_canaliculatus_M_contigs5220_1_1) or (H_canaliculatus_M_contigs21116_1_1)

2. 6-Phospho-D-glucono-1,5-lactone lactonohydrolase (6PGLUCONOLACT-RXN)
   6-phospho D-glucono-1,5-lactone + H2O -> H+ + D-gluconate 6-phosphate  (cytosol)
   Genes: (H_canaliculatus_M_contigs658_1_1 and H_canaliculatus_M_contigs34832_1_1) or (H_canaliculatus_M_contigs39757_1_1) or (H_canaliculatus_M_contigs34832_1_1) or (H_canaliculatus_M_contigs72747_1_1)

3. 6-Phospho-D-gluconate:NADP+ 2-oxidoreductase (decarboxylating) (RXN-9952)
   D-gluconate 6-phosphate + NADP+ -> D-ribulose 5-phosphate + CO2 + NADPH  (cytosol)
   Genes: (H_canaliculatus_M_contigs30282_1_2) or (H_canaliculatus_M_contigs34229_1_1) or (H_canaliculatus_M_contigs40361_1_1 and H_canaliculatus_M_contigs37796_1_1 and H_canaliculatus_M_contigs61425_1_1) or (H_canaliculatus_M_contigs13453_1_1) or (H_canaliculatus_M_contigs11910_1_2) or (H_canaliculatus_M_contigs4371_1_1 and H_canaliculatus_M_contigs2787_1_1) or (H_canaliculatus_M_contigs4366_2_1) or (H_canaliculatus_M_contigs68314_1_1 and H_canaliculatus_M_contigs5380_2_1)

Genes: H_canaliculatus_M_contigs658_1_1, H_canaliculatus_M_contigs34832_1_1, H_canaliculatus_M_contigs39757_1_1, H_canaliculatus_M_contigs72747_1_1, H_canaliculatus_M_contigs2299_1_1, H_canaliculatus_M_contigs3982_1_1, H_canaliculatus_M_contigs12427_1_1, H_canaliculatus_M_contigs5449_1_1, H_canaliculatus_M_contigs17229_1_1, H_canaliculatus_M_contigs21116_1_1, H_canaliculatus_M_contigs5220_1_1, H_canaliculatus_M_contigs30282_1_2, H_canaliculatus_M_contigs34229_1_1, H_canaliculatus_M_contigs40361_1_1, H_canaliculatus_M_contigs37796_1_1, H_canaliculatus_M_contigs61425_1_1, H_canaliculatus_M_contigs13453_1_1, H_canaliculatus_M_contigs11910_1_2, H_canaliculatus_M_contigs4371_1_1, H_canaliculatus_M_contigs2787_1_1, H_canaliculatus_M_contigs4366_2_1, H_canaliculatus_M_contigs68314_1_1, H_canaliculatus_M_contigs5380_2_1